# Glycerophospholipid metabolism - Anthonomus grandis grandis (boll weevil)
KEGG pathway agrg00564
Organism: Anthonomus grandis grandis (boll weevil) (Eukaryotes > Animals > Insects > Coleoptera)
The steps and any description are KEGG's general ones. This genome's genes are matched to them by orthology.
Only part of this genome's gene assignments is listed here.
Class: Metabolism > Lipid metabolism

## Phosphatidylethanolamine (PE) biosynthesis, ethanolamine => PE (module M00092, complete in this genome)
Step 1: Ethanolamine => Ethanolamine phosphate. ATP + Ethanolamine <=> ADP + Ethanolamine phosphate (R01468, EC 2.7.1.82). Catalysed by ethanolamine kinase: eas (126747765); choline/ethanolamine kinase: 126740404.
Step 2: Ethanolamine phosphate => CDP-ethanolamine. CTP + Ethanolamine phosphate <=> Diphosphate + CDP-ethanolamine (R02038, EC 2.7.7.14). Catalysed by ethanolamine-phosphate cytidylyltransferase: 126739949.
Step 3: CDP-ethanolamine => Phosphatidylethanolamine. CDP-ethanolamine + 1,2-Diacyl-sn-glycerol <=> CMP + Phosphatidylethanolamine (R02057, EC 2.7.8.1). Catalysed by ethanolaminephosphotransferase: bbc (126738963), 126747463.

## Phosphatidylcholine (PC) biosynthesis, choline => PC (module M00090, partly present)
Step 1: Choline => Choline phosphate. ATP + Choline <=> ADP + Choline phosphate (R01021, EC 2.7.1.32). Catalysed by choline/ethanolamine kinase: 126740404.
Step 2: Choline phosphate => CDP-choline. CTP + Choline phosphate <=> Diphosphate + CDP-choline (R01890, EC 2.7.7.15). Catalysed by choline-phosphate cytidylyltransferase: Pcyt2 (126745425).
Step 3: CDP-choline => Phosphatidylcholine. Reaction R01321.

## Phosphatidylethanolamine (PE) biosynthesis, PA => PS => PE (module M00093, partly present)
Step 1: Phosphatidate => CDP-diacylglycerol. CTP + Phosphatidate <=> Diphosphate + CDP-diacylglycerol (R01799, EC 2.7.7.41). Catalysed by phosphatidate cytidylyltransferase: 126743874, 126744010, 126744011.
Step 2: CDP-diacylglycerol => Phosphatidylserine. Reaction R01800.
Step 3: Phosphatidylserine => Phosphatidylethanolamine. Phosphatidylserine <=> Phosphatidylethanolamine + CO2 (R02055, EC 4.1.1.65). Catalysed by phosphatidylserine decarboxylase: 126747866.

## Further reactions
Choline => Acetylcholine. Acetyl-CoA + Choline <=> CoA + Acetylcholine (R01023, EC 2.3.1.6). Catalysed by choline O-acetyltransferase: 126734648.
Acetylcholine => Choline. Acetylcholine + H2O <=> Choline + Acetate (R01026, EC 3.1.1.7). Catalysed by acetylcholinesterase: 126740527, 126740538.
Phosphatidylcholine => Phosphatidate. Phosphatidylcholine + H2O <=> Phosphatidate + Choline (R01310, EC 3.1.4.4). Catalysed by phospholipase D1/2: 126738404; phospholipase D3/4: 126733455.
Phosphatidate => 1,2-Diacyl-sn-glycerol. Phosphatidate + H2O <=> 1,2-Diacyl-sn-glycerol + Orthophosphate (R02239, EC 3.1.3.4). Catalysed by phospholipid phosphatase: 126735264; phosphatidate phosphatase LPIN: Lpin (126735651); diacylglycerol diphosphate phosphatase / phosphatidate phosphatase: 126733854.
1,2-Diacyl-sn-glycerol => Phosphatidate. ATP + 1,2-Diacyl-sn-glycerol <=> ADP + Phosphatidate (R02240, EC 2.7.1.107). Catalysed by diacylglycerol kinase (ATP): Dgk (126733494), rdgA (126736713), Dgkepsilon (126740634), 126744077, 126747695.
Phosphatidylcholine => 1-Acyl-sn-glycero-3-phosphocholine. Phosphatidylcholine + H2O <=> 1-Acyl-sn-glycero-3-phosphocholine + Fatty acid (R01315, EC 3.1.1.4). Catalysed by secretory phospholipase A2: 126733530, 126733790, 126736632; calcium-independent phospholipase A2: iPLA2-VIA (126739665).
1-Acyl-sn-glycero-3-phosphocholine => Phosphatidylcholine. Acyl-CoA + 1-Acyl-sn-glycero-3-phosphocholine <=> CoA + Phosphatidylcholine (R01318, EC 2.3.1.23). Catalysed by lysophosphatidylcholine acyltransferase / lyso-PAF acetyltransferase: 126738870; lysophospholipid acyltransferase 5: nes (126748377).
1-Acyl-sn-glycero-3-phosphocholine => sn-Glycero-3-phosphocholine. 1-Acyl-sn-glycero-3-phosphocholine + H2O <=> sn-Glycero-3-phosphocholine + Fatty acid (R02746, EC 3.1.1.5). Catalysed by lysophospholipase III: 126739935; lysophospholipid hydrolase: sws (126741517).
sn-Glycero-3-phosphocholine => sn-Glycerol 3-phosphate + Choline. sn-Glycero-3-phosphocholine + H2O <=> Choline + sn-Glycerol 3-phosphate (R01030, EC 3.1.4.2). Catalysed by glycerophosphocholine phosphodiesterase GPCPD1: 126743673.
sn-Glycerol 3-phosphate <=> Glycerone phosphate. sn-Glycerol 3-phosphate + NAD+ <=> Glycerone phosphate + NADH + H+ (R00842, EC 1.1.1.8). Catalysed by glycerol-3-phosphate dehydrogenase (NAD+): Gpdh1 (126737159).
Glycerone phosphate => Acylglycerone phosphate. Acyl-CoA + Glycerone phosphate <=> CoA + Acylglycerone phosphate (R01013, EC 2.3.1.42). Catalysed by glyceronephosphate O-acyltransferase: Dhap-at (126735711).
1-Acyl-sn-glycerol 3-phosphate => Phosphatidate. Phosphatidate + CoA <=> 1-Acyl-sn-glycerol 3-phosphate + Acyl-CoA (R02241, EC 2.3.1.51). Catalysed by lysophosphatidate acyltransferase: Agpat1 (126740415); lysocardiolipin and lysophospholipid acyltransferase: 126750448; lysophospholipid acyltransferase 1/2: oys (126733835); lysophosphatidic acid acyltransferase / lysophosphatidylinositol acyltransferase: 126745439.
sn-Glycerol 3-phosphate <=> Glycerone phosphate. sn-Glycerol 3-phosphate + FAD <=> Glycerone phosphate + FADH2 (R00848, EC 1.1.5.3). Catalysed by glycerol-3-phosphate dehydrogenase: Gpo1 (126744890).
sn-Glycerol 3-phosphate => 1-Acyl-sn-glycerol 3-phosphate. sn-Glycerol 3-phosphate + Acyl-CoA <=> 1-Acyl-sn-glycerol 3-phosphate + CoA (R00851, EC 2.3.1.15). Catalysed by glycerol-3-phosphate O-acyltransferase 1/2: mino (126746270); glycerol-3-phosphate O-acyltransferase 3/4: 126741084, Gpat4 (126745402).
Phosphatidylcholine => Phosphatidylserine. Phosphatidylcholine + L-Serine <=> Phosphatidylserine + Choline (R07377). Catalysed by phosphatidylserine synthase 1: l(3)77CDf (126744240).
2-Acyl-sn-glycero-3-phosphocholine => sn-Glycero-3-phosphocholine. 2-Acyl-sn-glycero-3-phosphocholine + H2O <=> sn-Glycero-3-phosphocholine + Fatty acid (R02747, EC 3.1.1.5). Catalysed by lysophospholipase II: Apt1 (126739884); lysophospholipid hydrolase: sws.
Phosphatidylethanolamine => Phosphatidate. Phosphatidylethanolamine + H2O <=> Ethanolamine + Phosphatidate (R02051, EC 3.1.4.4). Catalysed by phospholipase D1/2: 126738404; phospholipase D3/4: 126733455.
Phosphatidylethanolamine => Ethanolamine phosphate + 1,2-Diacyl-sn-glycerol. Phosphatidylethanolamine + H2O <=> 1,2-Diacyl-sn-glycerol + Ethanolamine phosphate (R02052, EC 3.1.4.62). Catalysed by sphingomyelin synthase / ceramide phosphoethanolamine synthase / phosphatidylethanolamine phospholipase C: 126750301; ceramide phosphoethanolamine synthase / phosphatidylethanolamine phospholipase C: 126740580.
Ethanolamine phosphate => Acetaldehyde. Ethanolamine phosphate + H2O <=> Acetaldehyde + Ammonia + Orthophosphate (R00748, EC 4.2.3.2). Catalysed by ethanolamine-phosphate phospho-lyase: 126743320.
Phosphatidylethanolamine => 1-Acyl-sn-glycero-3-phosphoethanolamine. Phosphatidylethanolamine + H2O <=> 1-Acyl-sn-glycero-3-phosphoethanolamine + Fatty acid (R02053, EC 3.1.1.4). Catalysed by secretory phospholipase A2: 126733530, 126733790, 126736632; calcium-independent phospholipase A2: iPLA2-VIA.
1-Acyl-sn-glycero-3-phosphoethanolamine => sn-Glycero-3-phosphoethanolamine. 1-Acyl-sn-glycero-3-phosphoethanolamine + H2O <=> Fatty acid + sn-Glycero-3-phosphoethanolamine (R03416, EC 3.1.1.5). Catalysed by lysophospholipid hydrolase: sws.
sn-Glycero-3-phosphoethanolamine => Ethanolamine + sn-Glycerol 3-phosphate. sn-Glycero-3-phosphoethanolamine + H2O <=> Ethanolamine + sn-Glycerol 3-phosphate (R01470, EC 3.1.4.2). Catalysed by glycerophosphocholine phosphodiesterase GPCPD1: 126743673.
1-Acyl-sn-glycero-3-phosphoethanolamine => Phosphatidylethanolamine. Phosphatidylethanolamine + CoA <=> 1-Acyl-sn-glycero-3-phosphoethanolamine + Acyl-CoA (R04480, EC 2.3.1.23). Catalysed by lysophospholipid acyltransferase 5: nes; lysophospholipid acyltransferase 1/2: oys.
2-Acyl-sn-glycero-3-phosphoethanolamine => sn-Glycero-3-phosphoethanolamine. 2-Acyl-sn-glycero-3-phosphoethanolamine + H2O <=> Fatty acid + sn-Glycero-3-phosphoethanolamine (R03417, EC 3.1.1.5). Catalysed by lysophospholipase II: Apt1; lysophospholipid hydrolase: sws.
CDP-diacylglycerol => Phosphatidylglycerophosphate. CDP-diacylglycerol + sn-Glycerol 3-phosphate <=> CMP + Phosphatidylglycerophosphate (R01801, EC 2.7.8.5). Catalysed by CDP-diacylglycerol---glycerol-3-phosphate 3-phosphatidyltransferase: PGS1 (126735676).
CDP-diacylglycerol + Phosphatidylglycerol => Cardiolipin. Phosphatidylglycerol + CDP-diacylglycerol <=> Cardiolipin + CMP (R02030, EC 2.7.8.41). Catalysed by cardiolipin synthase (CMP-forming): CLS (126734407).
Monolysocardiolipin => Cardiolipin. Acyl-CoA + Monolysocardiolipin <=> CoA + Cardiolipin (R09037, EC 2.3.1.-). Catalysed by monolysocardiolipin acyltransferase: Taz (126735145); lysocardiolipin and lysophospholipid acyltransferase: 126750448.
CDP-diacylglycerol => 1-Phosphatidyl-D-myo-inositol. CDP-diacylglycerol + myo-Inositol <=> CMP + 1-Phosphatidyl-D-myo-inositol (R01802, EC 2.7.8.11). Catalysed by CDP-diacylglycerol--inositol 3-phosphatidyltransferase: 126750625.
1-Acylglycerophosphoinositol => 1-Phosphatidyl-D-myo-inositol. Acyl-CoA + 1-Acylglycerophosphoinositol <=> CoA + 1-Phosphatidyl-D-myo-inositol (R09034, EC 2.3.1.-). Catalysed by lysocardiolipin and lysophospholipid acyltransferase: 126750448; lysophospholipid acyltransferase 7: frj (126735389); lysophosphatidic acid acyltransferase / lysophosphatidylinositol acyltransferase: 126745439.
1-Acyl-sn-glycero-3-phosphoserine => Phosphatidylserine. Acyl-CoA + 1-Acyl-sn-glycero-3-phosphoserine <=> CoA + Phosphatidylserine (R09035, EC 2.3.1.-). Catalysed by lysophospholipid acyltransferase 5: nes; lysophospholipid acyltransferase 1/2: oys.
1-Acyl-sn-glycero-3-phosphoglycerol => Phosphatidylglycerol. Acyl-CoA + 1-Acyl-sn-glycero-3-phosphoglycerol <=> CoA + Phosphatidylglycerol (R09036, EC 2.3.1.-). Catalysed by lysophosphatidylcholine acyltransferase / lyso-PAF acetyltransferase: 126738870; lysocardiolipin and lysophospholipid acyltransferase: 126750448; lysophosphatidylglycerol acyltransferase 1: 126738289.

## Modules complete in this genome
Phosphatidylethanolamine (PE) biosynthesis, ethanolamine => PE (M00092)
